NAD Metabolism in Pseudogulbenkiania subflava DSM 22618
Subsystem of EMBL GEMs Pseudogulbenkiania subflava DSM 22618, a genome-scale metabolic model of Pseudogulbenkiania subflava DSM 22618. It holds 5 reactions and 2 genes.
The model file names no subsystems; reactions are grouped by the subsystem or pathway that their identifiers have in BiGG, VMH, KEGG or MetaCyc, so a group may be only a fragment of its pathway.

1. Nicotinate-mononucleotide adenylyltransferase, EC 6.3.5.1
   ATP + Deamino-NAD+ + L-Glutamine + H2O -> AMP + L-Glutamate + H+ + NAD+ + Diphosphate  (cytosol)
   Genes: WP_085277224.1

2. Nicotinamide ribonucleotide phosphohydrolase, EC 3.1.3.5
   H2O + NMN -> Phosphate + N Ribosylnicotinamide C11H15N2O5  (cytosol)
   Genes: WP_085275877.1

3. Purine nucleoside phosphorylase, EC 2.4.2.1
   Phosphate + N Ribosylnicotinamide C11H15N2O5 <-> H+ + Nicotinamide + Alpha-D-Ribose 1-phosphate  (cytosol)

4. Nucleotide phosphatase, EC 2.4.2.1
   H+ + Nicotinate + Alpha-D-Ribose 1-phosphate -> Phosphate + Nicotinate D-ribonucleoside  (cytosol)

5. Nicotinate D-ribonucleotide synthase (ATP), EC 2.7.1.173
   ATP + Nicotinate D-ribonucleoside -> ADP + H+ + Nicotinate D-ribonucleotide  (cytosol)
   Genes: WP_085275877.1